Organism: Mus musculus
Source: Rat Genome Database disease ontology annotations
Further genes annotated only to more specific terms: 901
Evidence codes: ISO sequence orthology

Genes annotated directly (19):
- Ager (advanced glycosylation end product-specific receptor): ISO from CTD PMID:19553346
- Agt (angiotensinogen): ISO from CTD PMID:12054679
- Ahr (aryl-hydrocarbon receptor): ISO from CTD PMID:20961953
- Angpt1 (angiopoietin 1): ISO from CTD PMID:18502941
- Cdkn1a (cyclin dependent kinase inhibitor 1A): ISO from CTD PMID:27652271
- Crem (cAMP responsive element modulator): ISO from CTD PMID:12791704
- Csf3 (colony stimulating factor 3 (granulocyte)): ISO from CTD PMID:18785976
- Edn1 (endothelin 1): ISO from CTD PMID:12791704
- F2 (coagulation factor II): ISO from CTD PMID:26385185
- Igf2r (insulin-like growth factor 2 receptor): ISO from CTD PMID:39109785
- Mapk1 (mitogen-activated protein kinase 1): ISO from CTD PMID:12237323
- Mapk3 (mitogen-activated protein kinase 3): ISO from CTD PMID:12237323
- mt-Atp6 (ATP synthase 6, mitochondrial): ISO from CTD PMID:18273840
- mt-Co1 (cytochrome c oxidase I, mitochondrial): ISO from CTD PMID:20582486
- Npy (neuropeptide Y): ISO from CTD PMID:9812770
- Pten (phosphatase and tensin homolog): ISO from CTD PMID:19211884
- Rln1 (relaxin 1): ISO from CTD PMID:22028442
- Sirt1 (sirtuin 1): ISO from CTD PMID:23297412
- Trpc6 (transient receptor potential cation channel, subfamily C, member 6): ISO from CTD PMID:20177073

Disease: Hypertrophy
General increase in bulk of a part or organ due to CELL ENLARGEMENT and accumulation of FLUIDS AND SECRETIONS, not due to tumor formation, nor to an increase in the number of cells (HYPERPLASIA).
Identifier: DOID:9000040
Synonyms: Hypertrophies
Parent terms: is a Anatomical Pathological Conditions
Child terms with annotated genes: myostatin-related muscle hypertrophy (1); Splenomegaly (92); Cardiomegaly (726); Hepatomegaly (155)
